LPS O-antigen biosynthesis in Halopseudomonas oceani

Class: Bacterial outer membrane biogenesis. Proteins placed by automatic annotation (unreviewed entries).

Member: dTDP-4-dehydrorhamnose reductase (EC 1.1.1.133). Genes: C1949_15980 (A0A2P4ERS1), rfbD (C1949_08025, A0A2P4EWK5)
  dTDP-beta-L-rhamnose + NADP(+) = dTDP-4-dehydro-beta-L-rhamnose + NADPH + H(+) [RHEA:21796]
